Organism: Capsicum annuum
Source: MapMan bin assignment (PLAZA 5.0)

Polyprenol reductase (1):
CAN.G170.108

Dehydro-dolichyl diphosphate synthase (3):
CAN.G1297.10, CAN.G1297.11, CAN.G394.123

Cis-prenyltransferase (1):
CAN.G62.20

Kinase (1):
CAN.G1755.5

MapMan bin: Protein modification > glycosylation > N-linked glycosylation > dolichol-phosphate biosynthesis
Identifier: 18.1.1.1
Parent bin: Protein modification > glycosylation > N-linked glycosylation
Child terms with annotated genes: Protein modification > glycosylation > N-linked glycosylation > dolichol-phosphate biosynthesis > polyprenol reductase (PPRD) (1); Protein modification > glycosylation > N-linked glycosylation > dolichol-phosphate biosynthesis > dehydro-dolichyl diphosphate synthase (DPS) (3); Protein modification > glycosylation > N-linked glycosylation > dolichol-phosphate biosynthesis > cis-prenyltransferase (LEW1) (1); Protein modification > glycosylation > N-linked glycosylation > dolichol-phosphate biosynthesis > dolichol kinase (DOK) (1)
